L-arginine degradation via ADI pathway in Streptomyces tirandamycinicus

Class: Amino-acid degradation. Proteins placed by automatic annotation (unreviewed entries).

Sub-pathway: carbamoyl phosphate from L-arginine
Step 1 of 2: arginine deiminase (EC 3.5.3.6). Genes: arcA (DDW44_24110, A0A2S1SYK2)
  L-arginine + H2O = L-citrulline + NH4(+) [RHEA:19597]
